Organism: Herminiimonas fonticola. Proteins placed by automatic annotation (unreviewed entries).

Sub-pathway: heme O from protoheme
Step 1 of 1: heme o synthase (EC 2.5.1.141). Genes: ctaB (EV677_0678, A0A4R6GH30)
  heme b + (2E,6E)-farnesyl diphosphate + H2O = Fe(II)-heme o + diphosphate [RHEA:28070]

Pathway: heme O biosynthesis (porphyrin-containing compound metabolism) in Herminiimonas fonticola.
